MapMan bin: Protein modification > acetylation > N-terminal acetylase (NAA60)
Species: Aegilops tauschii
Database: MapMan bin assignment (PLAZA 5.0)
Identifier: 18.2.7
Parent bin: Protein modification > acetylation

Genes assigned to this bin (1):
- AET6Gv20677600
